HSPA5
Organism: Sus scrofa
Protein name: Endoplasmic reticulum chaperone BiP (Fragment)

Ligands in cell-cell communication lists:
1. A2M: listed by ConnectomeDB2025; inferred from the human pair; PMID 12194978, 32541810